FMN biosynthesis in Thermanaerovibrio velox DSM 12556

Class: Cofactor biosynthesis. Proteins placed by automatic annotation (unreviewed entries).

Sub-pathway: FMN from riboflavin (ATP route)
Step 1 of 1: riboflavin kinase (EC 2.7.1.26); FAD synthase (EC 2.7.7.2). Genes: TheveDRAFT_0811 (H0URM1)
  riboflavin + ATP = FMN + ADP + H(+) [RHEA:14357]
  FMN + ATP + H(+) = FAD + diphosphate [RHEA:17237]
